Entner-Doudoroff pathway in Nocardioides soli

Class: Carbohydrate metabolism. Proteins placed by automatic annotation (unreviewed entries).

Member: phosphogluconate dehydratase (EC 4.2.1.12). Genes: edd (FHU40_002730, A0A7W4VX43)
  6-phospho-D-gluconate = 2-dehydro-3-deoxy-6-phospho-D-gluconate + H2O [RHEA:17277]
